Trim10
Organism: Mus musculus (translated from human by orthology)
Identifier: Q9WUH5
Protein name: E3 ubiquitin-protein ligase TRIM10

Regulation collected from pathway and interaction resources:
- Binding partners, no direction known: Trim10 [HINT, HPRD; PMID 11331580]; Trim44 [HINT, HuRI, IntAct; PMID 33961781, 32296183]